Pathway: Other glycan degradation - Burkholderia territorii
KEGG pathway btei00511
Organism: Burkholderia territorii (Prokaryotes > Bacteria > Betaproteobacteria > Burkholderia)
Derived from the reference map by orthology, which does not show that the pathway is active here.
Class: Metabolism > Glycan biosynthesis and metabolism

[Genes]
WS51_24460: beta-N-acetylhexosaminidase [K12373; EC 3.2.1.52]
WS51_04420: beta-mannosidase [K01192; EC 3.2.1.25]
